Organism: Eucalyptus grandis
Source: MapMan bin assignment (PLAZA 5.0)

Genes assigned to this bin (3):
- LOC104415157 (60S ribosomal protein L22-2)
- LOC104428576 (60S ribosomal protein L22-2)
- LOC104415605 (60S ribosomal protein L22-2)

MapMan bin: Protein biosynthesis > ribosome biogenesis > large ribosomal subunit (LSU) > LSU proteome > component RPL22
Identifier: 17.1.2.1.22
Parent bin: Protein biosynthesis > ribosome biogenesis > large ribosomal subunit (LSU) > LSU proteome
